Pathway: Monoterpenoid biosynthesis - Triticum dicoccoides (wild emmer wheat)
KEGG pathway tdc00902
Organism: Triticum dicoccoides (wild emmer wheat) (Eukaryotes > Plants > Monocots > Grass family)
Genes are placed on KEGG's reference pathway by orthology. The organism may not use every step.
Class: Metabolism > Metabolism of terpenoids and polyketides

Reactions
  (-)-Menthone => (+)-Neomenthol. (+)-Neomenthol + NADP+ <=> (-)-Menthone + NADPH + H+ (R02548, EC 1.1.1.208). Catalysed by (+)-neomenthol dehydrogenase: 119292715, 119330697, 119330821, 119340262, 119341748, 119349623, 119353226, 119355756, 119355757, 119355758, 119355759, 119355760, 119355761, 119356855, 119359705, 119361015, 119362346, 119362349, 119364895, 119364896, 119364897, 119364899, 119364900, 119364901, 119366096.
  Geranyl diphosphate => (+)-Linalool. Geranyl diphosphate + H2O <=> (+)-Linalool + Diphosphate (R07631, EC 4.2.3.25). Catalysed by (3S)-linalool synthase: 119314480, 119315591, 119315592, 119318901, 119319235, 119320186, 119320773, 119320774, 119320901, 119321507, 119321735, 119321939, 119322945, 119324776, 119325690, 119326303, 119342952, 119344547, 119352067, 119365784.
